# Vancomycin resistance - Streptacidiphilus sp. P02-A3a
KEGG pathway strh01502
Organism: Streptacidiphilus sp. P02-A3a (Prokaryotes > Bacteria > Actinomycetota > Streptacidiphilus)
The steps and any description are KEGG's general ones. This genome's genes are matched to them by orthology.
Class: Human Diseases > Drug resistance: antimicrobial

Vancomycin (VCM) is a glycopeptide antibiotic agent that inhibits the synthesis of peptidolgycan in the production of bacterial cell walls. It is active in most Gram-positive bacteria and acts by binding to the D-Ala-D-Ala C-terminus of pentapeptide, thus blocking the addition of subunits to the peptidoglycan backbone. The resistance to VCM was first described among enterococci in the late 1980s in Europe. Subsequently, vancomycin-resistant enteococci (VRE) have been observed in many countries. The genes encoding resistance are carried on plasmids that can tranfer themselves from cell to cell and on tranponsons that can jump from plamids to the chromosome. Up to now, at least six resistance operon types are characterized, namely VanA, VanB, VanC, VanD, VanE and VanG. The VanA and VanB operons are detected on plasmids or in the chromosome, whereas the rest are found in the chromosome. In addition, Streptomyces, which is non-pathogenic, non-glycopeptide-producing actinomycete, also shows high-level resistance to VCM. In Streptomyces, novel genes (vanK and vanJ) are characterized with no counterparts found in the resistance clusters of pathogenic bacteria. The expression of vancomycin resistance pathway is induced by the VanS-VanR two component system, and D-Ala-D-Lac or D-Ala-D-Ser dipsipeptides are formed in place of D-Ala-D-Ala dipeptide. Thus, VCM cannot bind to pentadepsipeptide[D-Lac] or pentadepsipeptide[D-Ser]. The D-Ala-D-Lac variation shows high levels of resistance to VCM, especially in VanA type, wheras the D-Ala-D-Ser variation shows low levels of resistance. The modified pepidoglycan can interact with cross-linking enzymes (PBPs), thus cell wall is successfully formed.

Genes:
* GXP74_02660: M15 family metallopeptidase [K08641; EC 3.4.13.22]
* GXP74_33100: D-alanine--D-alanine ligase [K01921; EC 6.3.2.4]
* alr (GXP74_35095): alanine racemase [K01775; EC 5.1.1.1]
* GXP74_10285: UDP-N-acetylmuramoyl-tripeptide--D-alanyl-D-alanine ligase [K01929; EC 6.3.2.10]
* GXP74_39570: UDP-N-acetylmuramoyl-tripeptide--D-alanyl-D-alanine ligase [K01929; EC 6.3.2.10]
* GXP74_10290: phospho-N-acetylmuramoyl-pentapeptide-transferase [K01000; EC 2.7.8.13]
* murG (GXP74_10305): undecaprenyldiphospho-muramoylpentapeptide beta-N-acetylglucosaminyltransferase [K02563; EC 2.4.1.227]
* GXP74_25180: UDP-N-acetylglucosamine--N-acetylmuramyl-(pentapeptide) pyrophosphoryl-undecaprenol N-acetylglucosamine transferase [K02563; EC 2.4.1.227]
* GXP74_09450: hypothetical protein [K18353]
